L-isoleucine biosynthesis in Symbiobacterium thermophilum IAM 14863

Class: Amino-acid biosynthesis. Proteins placed by automatic annotation (unreviewed entries).

Sub-pathway: 2-oxobutanoate from pyruvate
Step 1 of 3: (R)-citramalate synthase (EC 2.3.3.21). Genes: STH1988 (Q67MX0)
  pyruvate + acetyl-CoA + H2O = (3R)-citramalate + CoA + H(+) [RHEA:19045]

Sub-pathway: L-isoleucine from 2-oxobutanoate
Step 1 of 4: acetolactate synthase (EC 2.2.1.6). Genes: STH2689 (Q67KX2), STH2684 (Q67KX7)
  2 pyruvate + H(+) = (2S)-2-acetolactate + CO2 [RHEA:25249]
Step 4 of 4: branched-chain-amino-acid transaminase (EC 2.6.1.42). Genes: ilvE (STH2686, Q67KX5)
  L-leucine + 2-oxoglutarate = 4-methyl-2-oxopentanoate + L-glutamate [RHEA:18321]
  L-valine + 2-oxoglutarate = 3-methyl-2-oxobutanoate + L-glutamate [RHEA:24813]
  L-isoleucine + 2-oxoglutarate = (S)-3-methyl-2-oxopentanoate + L-glutamate [RHEA:24801]

Not placed at a step:
Other members. Genes: STH2688 (Q67KX3)
